Organism: Thalassovita litoralis. Proteins placed by automatic annotation (unreviewed entries).

Member: acyl phosphate:glycerol-3-phosphate acyltransferase (EC 2.3.1.275). Genes: plsY (SAMN06265173_107117, A0A521CSJ3)
  an acyl phosphate + sn-glycerol 3-phosphate = a 1-acyl-sn-glycero-3-phosphate + phosphate [RHEA:34075]
Member: phosphate acyltransferase (EC 2.3.1.274). Genes: plsX (SAMN06265173_11419, A0A521E324)
  a fatty acyl-[ACP] + phosphate = an acyl phosphate + holo-[ACP] [RHEA:42292]

Pathway: phospholipid metabolism (lipid metabolism) in Thalassovita litoralis.
